Organism: Brassica rapa
Source: MapMan bin assignment (PLAZA 5.0)

Genes assigned to this bin (1):
- BraA09t39115Z

MapMan bin: Carbohydrate metabolism > nucleotide sugar biosynthesis > UDP-N-acetylglucosamine biosynthesis > salvage biosynthesis > N-acetylglucosamine kinase
Identifier: 3.13.9.2.1
Parent bin: Carbohydrate metabolism > nucleotide sugar biosynthesis > UDP-N-acetylglucosamine biosynthesis > salvage biosynthesis
